# Nucleotide excision repair - Glutamicibacter nicotianae
KEGG pathway gnc03420
Organism: Glutamicibacter nicotianae (Prokaryotes > Bacteria > Actinomycetota > Glutamicibacter)
Projected from a reference pathway through KEGG orthologs, so not all of it need apply to this organism.
Class: Genetic Information Processing > Replication and repair

[Genes]
* mfd (QQS42_04305): transcription-repair coupling factor [K03723; EC 5.6.2.4]
* uvrA (QQS42_09895): excinuclease ABC subunit UvrA [K03701]
* QQS42_13915: excinuclease ABC subunit UvrA [K03701]
* uvrB (QQS42_09985): excinuclease ABC subunit UvrB [K03702]
* uvrC (QQS42_09880): excinuclease ABC subunit UvrC [K03703]
* QQS42_10965: ATP-dependent DNA helicase UvrD2 [K03657; EC 5.6.2.4]
* QQS42_10980: ATP-dependent DNA helicase [K03657; EC 5.6.2.4]
* pcrA (QQS42_03080): DNA helicase PcrA [K03657; EC 5.6.2.4]
* QQS42_03715: UvrD-helicase domain-containing protein [K03657; EC 5.6.2.4]
* polA (QQS42_10035): DNA polymerase I [K02335; EC 2.7.7.7]
* ligA (QQS42_04490): NAD-dependent DNA ligase LigA [K01972; EC 6.5.1.2]
